Archaeal ribosomal proteins in Conexivisphaera calida NAS-02

Genome GCF_013340765.1 (Nitrososphaerota); 27 of 33 orthologous groups present.

- Rpl7Ae, Ribosomal protein L7Ae (RNA K-turn-binding protein) (COG1358): NAS2_RS01815 (WP_174448058.1, 127 aa)
- RPP1A, Ribosomal protein L12E/L44/L45/RPP1/RPP2 (COG2058): NAS2_RS07725 (WP_232085507.1, 109 aa)
- RPL15A, Ribosomal protein L15E (COG1632): NAS2_RS01445 (WP_174447994.1, 154 aa)
- RPL18A, Ribosomal protein L18E (COG1727): NAS2_RS01750 (WP_174448046.1, 117 aa)
- RPL19A, Ribosomal protein L19E (COG2147): NAS2_RS01640 (WP_174448025.1, 142 aa)
- RPL21A, Ribosomal protein L21E (COG2139): NAS2_RS07390 (WP_174449048.1, 94 aa)
- RPL24A, Ribosomal protein L24E (COG2075): NAS2_RS01825 (WP_174448059.1, 67 aa)
- RPL30E, Ribosomal protein L30E (COG1911): NAS2_RS01230 (WP_174447961.1, 122 aa)
- RPL31A, Ribosomal protein L31E (COG2097): NAS2_RS07930 (WP_174449141.1, 84 aa)
- Rpl32e, Ribosomal protein L32E (COG1717): NAS2_RS01635 (WP_174448024.1, 126 aa)
- Rpl35A, Ribosomal protein L35AE/L33A (COG2451): NAS2_RS08230 (WP_174449189.1, 90 aa)
- RPL43A, Ribosomal protein L37AE/L43A (COG1997): NAS2_RS00935 (WP_174447910.1, 68 aa)
- RPL39, Ribosomal protein L39E (COG2167): NAS2_RS07935 (WP_174449142.1, 51 aa)
- RPL40A, Ribosomal protein L40E (COG1552): NAS2_RS00570 (WP_174447857.1, 584 aa), NAS2_RS06515 (WP_232085472.1, 57 aa)
- RPL42A, Ribosomal protein L44E (COG1631): NAS2_RS08065 (WP_174449164.1, 99 aa)
- RPS3A, Ribosomal protein S3AE (COG1890): NAS2_RS01430 (WP_174447992.1, 217 aa)
- RPS4A, Ribosomal protein S4E (COG1471): NAS2_RS01610 (WP_174448020.1, 245 aa)
- RPS6A, Ribosomal protein S6E (S10) (COG2125): NAS2_RS01840 (WP_174448062.1, 127 aa)
- RPS8A, Ribosomal protein S8E (COG2007): NAS2_RS00745 (WP_232085537.1, 130 aa)
- RPS17A, Ribosomal protein S17E (COG1383): NAS2_RS07125 (WP_174449010.1, 74 aa)
- RPS19A, Ribosomal protein S19E (S16A) (COG2238): NAS2_RS07945 (WP_174449144.1, 161 aa)
- RPS24A, Ribosomal protein S24E (COG2004): NAS2_RS01875 (WP_174448069.1, 132 aa)
- RPS26B, Ribosomal protein S26e (COG4830): NAS2_RS05680 (WP_174448750.1, 97 aa)
- RPS27ae, Ribosomal protein S27AE (COG1998): NAS2_RS01895 (WP_232085568.1, 73 aa)
- RPS27A, Ribosomal protein S27E (COG2051): NAS2_RS08070 (WP_174449165.1, 65 aa)
- RPS28A, Ribosomal protein S28E/S33 (COG2053): NAS2_RS01820 (WP_174449235.1, 71 aa)
- RPS30, Ribosomal protein S30 (COG4919): NAS2_RS07805 (WP_174449119.1, 56 aa)
Not found in this genome: RPL13 (COG4352), RPL14A (COG2163), RPL20A (COG2157), RPL34A (COG2174), RPL37A (COG2126), RPS25 (COG4901)
